Solute transport > primary active transport > ABC superfamily > ABC1 family > subfamily ABCB transporter
Chenopodium quinoa, MapMan bin assignment (MapMan store resource 546)

Identifier: 24.1.3.1.1
Parent bin: Solute transport > primary active transport > ABC superfamily > ABC1 family

Genes assigned to this bin (35):
- aur62022519-ra
- aur62016039-ra
- aur62034389-ra
- aur62006194-ra
- aur62037027-ra
- aur62018333-ra
- aur62011337-ra
- aur62035951-ra
- aur62039654-ra
- aur62027549-ra
- aur62037539-ra
- aur62005460-ra
- aur62018337-ra
- aur62030546-ra
- aur62030554-ra
- aur62016723-ra
- aur62021413-ra
- aur62035545-ra
- aur62010913-ra
- aur62030553-ra
- aur62011692-ra
- aur62024281-ra
- aur62018692-ra
- aur62041474-ra
- aur62040559-ra
- aur62035808-ra
- aur62021245-ra
- aur62027443-ra
- aur62021529-ra
- aur62042509-ra
- aur62040338-ra
- aur62039825-ra
- aur62018336-ra
- aur62031258-ra
- aur62007313-ra
